XMP biosynthesis via de novo pathway in Thermomonas aquatica

Class: Purine metabolism. Proteins placed by automatic annotation (unreviewed entries).

Sub-pathway: XMP from IMP
Step 1 of 1: IMP dehydrogenase (EC 1.1.1.205). Genes: guaB (FHQ07_00725, A0A5B7ZND8)
  IMP + NAD(+) + H2O = XMP + NADH + H(+) [RHEA:11708]
